# Nucleotide excision repair - Sphingobium amiense
KEGG pathway sami03420
Organism: Sphingobium amiense (Prokaryotes > Bacteria > Alphaproteobacteria > Sphingobium)
Projected from a reference pathway through KEGG orthologs, so not all of it need apply to this organism.
Class: Genetic Information Processing > Replication and repair

[Genes]
  SAMIE_1015090: transcription-repair coupling factor [K03723; EC 5.6.2.4]
  SAMIE_1016370: excinuclease ABC subunit UvrA [K03701]
  SAMIE_1027620: excinuclease ABC subunit UvrB [K03702]
  SAMIE_1010160: excinuclease ABC subunit UvrC [K03703]
  SAMIE_1013620: DNA helicase II [K03657; EC 5.6.2.4]
  SAMIE_1002130: DNA polymerase I [K02335; EC 2.7.7.7]
  SAMIE_1003820: NAD-dependent DNA ligase LigA [K01972; EC 6.5.1.2]
